pAo_NRRL_2217 (panAsp-GEM): Transport, plasma membrane (Nucleotides)
Organism: Aspergillus oryzae
4 reactions and 2 genes.

1. Uracil permease
   uracil [extracellular] -> uracil [cytoplasm]
   Genes: cluster_6815

2. Purine-cytosine permease
   cytosine [extracellular] -> cytosine [cytoplasm]
   Genes: cluster_3674

3. Purine-cytosine permease
   adenine [extracellular] -> adenine [cytoplasm]
   Genes: cluster_3674

4. Purine-cytosine permease
   guanine [extracellular] -> guanine [cytoplasm]
   Genes: cluster_3674

Genes: cluster_6815, cluster_3674